Coenzyme metabolism
Helianthus annuus, MapMan bin assignment (PLAZA 5.0)

Identifier: 7
Child terms with annotated genes: Coenzyme metabolism > molybdenum cofactor biosynthesis (7); Coenzyme metabolism > FMN/FAD biosynthesis (22); Coenzyme metabolism > iron-sulfur cluster assembly machinery (59); Coenzyme metabolism > tetrapyrrol biosynthesis (31); Coenzyme metabolism > chlorophyll metabolism (45); Coenzyme metabolism > phylloquinone biosynthesis (11); Coenzyme metabolism > lipoic acid biosynthesis (5); Coenzyme metabolism > thiamine pyrophosphate biosynthesis (15); Coenzyme metabolism > S-adenosyl methionine (SAM) cycle (10); Coenzyme metabolism > coenzyme A biosynthesis (14); Coenzyme metabolism > tetrahydrofolate metabolism (33); Coenzyme metabolism > biotin biosynthesis (4); Coenzyme metabolism > pyridoxalphosphate biosynthesis (4); Coenzyme metabolism > prenylquinone biosynthesis (22); Coenzyme metabolism > NAD/NADP biosynthesis (22)

Coenzyme metabolism > molybdenum cofactor biosynthesis (7):
HanXRQChr11g0335011 HanXRQChr06g0180651 HanXRQChr16g0520351 HanXRQChr10g0307811 HanXRQChr05g0159781 HanXRQChr06g0170731 HanXRQChr01g0026311

Coenzyme metabolism > FMN/FAD biosynthesis (22):
HanXRQChr09g0263881, HanXRQChr16g0522801, HanXRQChr03g0076951, HanXRQChr16g0514351, HanXRQChr10g0303591, HanXRQChr11g0323941, HanXRQChr06g0173981, HanXRQChr04g0124591, HanXRQChr16g0522791, HanXRQChr13g0392171, HanXRQChr07g0189831, HanXRQChr13g0390481, HanXRQChr13g0392191, HanXRQChr17g0538711, HanXRQChr10g0303601, HanXRQChr06g0171311, HanXRQChr01g0009761, HanXRQChr01g0009921, HanXRQChr06g0171321, HanXRQChr03g0068931, HanXRQChr06g0174041, HanXRQChr06g0169731

Coenzyme metabolism > iron-sulfur cluster assembly machinery (59):
- HanXRQChr06g0174331
- HanXRQChr11g0336671
- HanXRQChr05g0140271
- HanXRQChr06g0172881
- HanXRQChr14g0461401
- HanXRQChr04g0112441
- HanXRQChr01g0004771
- HanXRQChr14g0433441
- HanXRQChr15g0471661
- HanXRQChr11g0342241
- HanXRQChr04g0094441
- HanXRQChr17g0535731
- HanXRQChr03g0069991
- HanXRQChr16g0504321
- HanXRQChr05g0147771
- HanXRQChr08g0231151
- HanXRQChr05g0136861
- HanXRQChr09g0249011
- HanXRQChr04g0101451
- HanXRQChr03g0080451
- HanXRQChr08g0217241
- HanXRQChr12g0379751
- HanXRQChr05g0137991
- HanXRQChr15g0497201
- HanXRQChr10g0294531
- HanXRQChr17g0539961
- HanXRQChr16g0504771
- HanXRQChr11g0338251
- HanXRQChr17g0543121
- HanXRQChr17g0549071
- HanXRQChr07g0202151
- HanXRQChr01g0001951
- HanXRQChr14g0441191
- HanXRQChr09g0276251
- HanXRQChr17g0545301
- HanXRQChr05g0133111
- HanXRQChr01g0004241
- HanXRQChr02g0053101
- HanXRQChr11g0321651
- HanXRQChr10g0284781
- HanXRQChr07g0206311
- HanXRQChr10g0291221
- HanXRQChr15g0470031
- HanXRQChr17g0533671
- HanXRQChr05g0136881
- HanXRQChr07g0194231
- HanXRQChr08g0221681
- HanXRQChr11g0342501
- HanXRQChr12g0368091
- HanXRQChr06g0167341
- HanXRQChr17g0564841
- HanXRQChr09g0272161
- HanXRQChr03g0086691
- HanXRQChr14g0447651
- HanXRQChr11g0323581
- HanXRQChr05g0157171
- HanXRQChr05g0144321
- HanXRQChr12g0376471
- HanXRQChr03g0061391

Coenzyme metabolism > tetrapyrrol biosynthesis (31):
- HanXRQChr01g0007731
- HanXRQChr02g0034141
- HanXRQChr02g0038741
- HanXRQChr02g0056091
- HanXRQChr03g0090181
- HanXRQChr03g0090721
- HanXRQChr05g0132891
- HanXRQChr05g0136871
- HanXRQChr05g0150421
- HanXRQChr05g0153591
- HanXRQChr05g0154751
- HanXRQChr09g0242811
- HanXRQChr09g0261041
- HanXRQChr09g0268001
- HanXRQChr09g0273511
- HanXRQChr09g0277121
- HanXRQChr09g0277401
- HanXRQChr10g0277651
- HanXRQChr10g0286481
- HanXRQChr12g0370291
- HanXRQChr13g0410671
- HanXRQChr14g0432441
- HanXRQChr14g0434411
- HanXRQChr14g0455171
- HanXRQChr14g0460221
- HanXRQChr15g0497161
- HanXRQChr16g0498371
- HanXRQChr16g0520501
- HanXRQChr17g0534531
- HanXRQChr17g0548351
- HanXRQChr17g0559761

Coenzyme metabolism > chlorophyll metabolism (45):
- HanXRQChr17g0556041
- HanXRQChr11g0350211
- HanXRQChr14g0453731
- HanXRQChr10g0296641
- HanXRQChr05g0159011
- HanXRQChr04g0111611
- HanXRQChr05g0155971
- HanXRQChr02g0048231
- HanXRQChr03g0084021
- HanXRQChr10g0317921
- HanXRQChr17g0533811
- HanXRQChr17g0542671
- HanXRQChr08g0208101
- HanXRQChr17g0542691
- HanXRQChr06g0182231
- HanXRQChr11g0338221
- HanXRQChr05g0157771
- HanXRQChr09g0273851
- HanXRQChr11g0325991
- HanXRQChr06g0179981
- HanXRQChr17g0534671
- HanXRQChr03g0082441
- HanXRQChr01g0004971
- HanXRQChr05g0153901
- HanXRQChr05g0156741
- HanXRQChr16g0526711
- HanXRQChr11g0328371
- HanXRQChr10g0288781
- HanXRQChr07g0185841
- HanXRQChr09g0260041
- HanXRQChr01g0005461
- HanXRQChr09g0266951
- HanXRQChr08g0236571
- HanXRQChr10g0291961
- HanXRQChr06g0165181
- HanXRQChr14g0441631
- HanXRQChr09g0273531
- HanXRQChr05g0148831
- HanXRQChr11g0327161
- HanXRQChr14g0442841
- HanXRQChr05g0137091
- HanXRQChr01g0005551
- HanXRQChr01g0013111
- HanXRQChr11g0346011
- HanXRQChr14g0442821

Coenzyme metabolism > phylloquinone biosynthesis (11):
- HanXRQChr13g0420361
- HanXRQChr13g0389711
- HanXRQChr12g0371641
- HanXRQChr13g0426461
- HanXRQChr14g0461161
- HanXRQChr16g0528311
- HanXRQChr04g0116481
- HanXRQChr14g0439361
- HanXRQChr10g0303621
- HanXRQChr08g0208651
- HanXRQChr05g0148941

Coenzyme metabolism > lipoic acid biosynthesis (5):
- HanXRQChr05g0141551
- HanXRQChr17g0559041
- HanXRQChr09g0268371
- HanXRQChr02g0056731
- HanXRQChr10g0289531

Coenzyme metabolism > thiamine pyrophosphate biosynthesis (15):
- HanXRQChr14g0443151
- HanXRQChr10g0280201
- HanXRQChr11g0337721
- HanXRQChr11g0327251
- HanXRQChr15g0494701
- HanXRQChr10g0284561
- HanXRQChr16g0512011
- HanXRQChr15g0465781
- HanXRQChr14g0442421
- HanXRQChr14g0431491
- HanXRQChr15g0471721
- HanXRQChr01g0022661
- HanXRQChr12g0384431
- HanXRQChr13g0388411
- HanXRQChr10g0298731

Coenzyme metabolism > S-adenosyl methionine (SAM) cycle (10):
- HanXRQChr01g0022151
- HanXRQChr01g0027791
- HanXRQChr01g0027801
- HanXRQChr02g0051721
- HanXRQChr05g0148381
- HanXRQChr07g0185591
- HanXRQChr07g0194741
- HanXRQChr13g0400841
- HanXRQChr14g0454811
- HanXRQChr15g0485791

Coenzyme metabolism > coenzyme A biosynthesis (14):
HanXRQChr01g0001161 HanXRQChr02g0035121 HanXRQChr04g0100751 HanXRQChr04g0110691 HanXRQChr04g0118161 HanXRQChr05g0162311 HanXRQChr06g0163901 HanXRQChr09g0261341 HanXRQChr09g0272171 HanXRQChr12g0371601 HanXRQChr15g0474641 HanXRQChr16g0514371 HanXRQChr17g0534461 HanXRQChr17g0562171

Coenzyme metabolism > tetrahydrofolate metabolism (33):
- HanXRQChr13g0426581
- HanXRQChr16g0528791
- HanXRQChr01g0015341
- HanXRQChr04g0105871
- HanXRQChr01g0028311
- HanXRQChr15g0483701
- HanXRQChr04g0121621
- HanXRQChr07g0196791
- HanXRQChr09g0247031
- HanXRQChr03g0073361
- HanXRQChr02g0045351
- HanXRQChr10g0298631
- HanXRQChr08g0221221
- HanXRQChr15g0495171
- HanXRQChr04g0120771
- HanXRQChr08g0208591
- HanXRQChr12g0375111
- HanXRQChr03g0092011
- HanXRQChr01g0000651
- HanXRQChr04g0115661
- HanXRQChr15g0486871
- HanXRQChr03g0070591
- HanXRQChr13g0389501
- HanXRQChr04g0120931
- HanXRQChr08g0227781
- HanXRQChr06g0170341
- HanXRQChr08g0214461
- HanXRQChr16g0528801
- HanXRQChr10g0284491
- HanXRQChr13g0398651
- HanXRQChr14g0462841
- HanXRQChr04g0120941
- HanXRQChr11g0344961

Coenzyme metabolism > biotin biosynthesis (4):
HanXRQChr03g0068921, HanXRQChr06g0181001, HanXRQChr14g0434901, HanXRQChr15g0485901

Coenzyme metabolism > pyridoxalphosphate biosynthesis (4):
HanXRQChr14g0456021, HanXRQChr01g0007121, HanXRQChr01g0018371, HanXRQChr09g0272441

Coenzyme metabolism > prenylquinone biosynthesis (22):
HanXRQChr01g0006941, HanXRQChr01g0013031, HanXRQChr03g0064741, HanXRQChr04g0113911, HanXRQChr05g0138351, HanXRQChr05g0157551, HanXRQChr06g0167951, HanXRQChr06g0179551, HanXRQChr08g0211681, HanXRQChr09g0274301, HanXRQChr10g0278391, HanXRQChr10g0298331, HanXRQChr10g0305621, HanXRQChr10g0305631, HanXRQChr11g0332851, HanXRQChr12g0354431, HanXRQChr12g0363151, HanXRQChr12g0367481, HanXRQChr12g0373361, HanXRQChr13g0386831, HanXRQChr13g0397811, HanXRQChr14g0462971

Coenzyme metabolism > NAD/NADP biosynthesis (22):
HanXRQChr01g0023921, HanXRQChr03g0073931, HanXRQChr03g0074031, HanXRQChr03g0083671, HanXRQChr06g0166321, HanXRQChr07g0187961, HanXRQChr07g0189431, HanXRQChr07g0189451, HanXRQChr07g0189491, HanXRQChr09g0260671, HanXRQChr11g0326051, HanXRQChr11g0343641, HanXRQChr12g0381311, HanXRQChr13g0389731, HanXRQChr14g0432931, HanXRQChr14g0439341, HanXRQChr14g0449051, HanXRQChr15g0465291, HanXRQChr15g0477651, HanXRQChr15g0488661, HanXRQChr16g0504771, HanXRQChr16g0531001
